Organism: Rattus norvegicus (translated from human by orthology)
Evidence: text mining, prediction, high-throughput screens or automatic expansion of pathway diagrams; not curated as such by hand

Text-mined or predicted regulation:
- Transcription factors without a cited paper, each regulates transcription of [this gene product]: A0A8I5ZMQ8, Egr1, Esr1, Ets1, Fos, Hnf4a, Mitf [PAZAR, DoRothEA confidence D]; A6HL66 [ReMap, DoRothEA confidence D]

Target: Pnldc1
Identifier: A0A096UWG8